# Proteasome - Streptomyces durmitorensis
KEGG pathway sdur03050
Organism: Streptomyces durmitorensis (Prokaryotes > Bacteria > Actinomycetota > Streptomyces)
Derived from the reference map by orthology, which does not show that the pathway is active here.
Class: Genetic Information Processing > Folding, sorting and degradation

Genes
  arc (M4V62_33770): proteasome ATPase [K13527]
  prcA (M4V62_33795): proteasome subunit alpha [K03432; EC 3.4.25.1]
  prcB (M4V62_33790): proteasome subunit beta [K03433; EC 3.4.25.1]
